Organism: Methylomonas methanica MC09, genome GCF_000214665.1 (Gammaproteobacteria); 4 of 4 orthologous groups of one pathway present.

- SerA, Phosphoglycerate dehydrogenase (COG0111; EC 1.1.1.95): METME_RS07460 (WP_013818165.1, 527 aa)
- SerC, Phosphoserine aminotransferase (COG1932; EC 2.6.1.52): METME_RS09445 (WP_013818544.1, 359 aa), METME_RS20000 (WP_013820554.1, 368 aa)
- SerB, Phosphoserine phosphatase (COG0560; EC 3.1.3.3): METME_RS07465 (WP_013818166.1, 213 aa), METME_RS18635 (WP_013820291.1, 217 aa)
- GlyA, Glycine/serine hydroxymethyltransferase (COG0112; EC 2.1.2.1): METME_RS13695 (WP_013819337.1, 419 aa)

Pathway or system: Serine biosynthesis.
